# Pyruvate metabolism - Flagellatimonas centrodinii
KEGG pathway fce00620
Organism: Flagellatimonas centrodinii (Prokaryotes > Bacteria > other Gammaproteobacteria > Flagellatimonas)
The steps and any description are KEGG's general ones. This genome's genes are matched to them by orthology.
Class: Metabolism > Carbohydrate metabolism

[Pyruvate oxidation, pyruvate => acetyl-CoA (module M00307, complete in this genome)]
1) Pyruvate + Thiamin diphosphate => 2-(alpha-Hydroxyethyl)thiamine diphosphate. Pyruvate + Thiamin diphosphate <=> 2-(alpha-Hydroxyethyl)thiamine diphosphate + CO2 (R00014, EC 1.2.4.1). Catalysed by pyruvate dehydrogenase E1 component: aceE (JN531_008060).
2) 2-(alpha-Hydroxyethyl)thiamine diphosphate + Enzyme N6-(lipoyl)lysine <=> [Dihydrolipoyllysine-residue acetyltransferase] S-acetyldihydrolipoyllysine + Thiamin diphosphate (R03270, EC 1.2.4.1). Catalysed by pyruvate dehydrogenase E1 component: aceE.
3) [Dihydrolipoyllysine-residue acetyltransferase] S-acetyldihydrolipoyllysine <=> Acetyl-CoA + Enzyme N6-(dihydrolipoyl)lysine. Acetyl-CoA + Enzyme N6-(dihydrolipoyl)lysine <=> CoA + [Dihydrolipoyllysine-residue acetyltransferase] S-acetyldihydrolipoyllysine (R02569, EC 2.3.1.12). Catalysed by pyruvate dehydrogenase E2 component (dihydrolipoyllysine-residue acetyltransferase): aceF (JN531_008065).
  Alternative to steps 1-3: Pyruvate => Acetyl-CoA. Pyruvate + CoA + NAD+ <=> Acetyl-CoA + CO2 + NADH + H+ (R00209, EC 1.2.1.104). Catalysed by pyruvate dehydrogenase E1 component: aceE; dihydrolipoyl dehydrogenase: lpdA (JN531_015460); pyruvate dehydrogenase E2 component (dihydrolipoyllysine-residue acetyltransferase): aceF.
4) Enzyme N6-(dihydrolipoyl)lysine <=> Enzyme N6-(lipoyl)lysine. Enzyme N6-(dihydrolipoyl)lysine + NAD+ <=> Enzyme N6-(lipoyl)lysine + NADH + H+ (R07618, EC 1.8.1.4). Catalysed by dihydrolipoyl dehydrogenase: lpdA.

[Further reactions]
  (S)-Malate <=> Pyruvate + CO2. (S)-Malate + NADP+ <=> Pyruvate + CO2 + NADPH + H+ (R00216, EC 1.1.1.40). Catalysed by malate dehydrogenase (oxaloacetate-decarboxylating)(NADP+): JN531_002760.
  Oxaloacetate <=> (S)-Malate. (S)-Malate + NAD+ <=> Oxaloacetate + NADH + H+ (R00342, EC 1.1.1.37). Catalysed by malate dehydrogenase: JN531_006380.
  Pyruvate <=> Phosphoenolpyruvate. ATP + Pyruvate + H2O <=> AMP + Phosphoenolpyruvate + Orthophosphate (R00199, EC 2.7.9.2). Catalysed by pyruvate, water dikinase: ppsA (JN531_011920).
  Phosphoenolpyruvate => Pyruvate. ATP + Pyruvate <=> ADP + Phosphoenolpyruvate (R00200, EC 2.7.1.40). Catalysed by pyruvate kinase: pyk (JN531_007430).
  Acetate <=> Acetyl adenylate. ATP + Acetate <=> Diphosphate + Acetyl adenylate (R00316, EC 6.2.1.1). Catalysed by acetyl-CoA synthetase: acs (JN531_002240).
  Acetyl adenylate <=> Acetyl-CoA. Acetyl adenylate + CoA <=> AMP + Acetyl-CoA (R00236, EC 6.2.1.1). Catalysed by acetyl-CoA synthetase: acs.
  Acetyl-CoA => Acetoacetyl-CoA. 2 Acetyl-CoA <=> CoA + Acetoacetyl-CoA (R00238, EC 2.3.1.9). Catalysed by acetyl-CoA C-acetyltransferase: JN531_000820, JN531_005380, JN531_005410, JN531_006675, JN531_009895, JN531_010870, JN531_013200.
  Acetyl-CoA => (S)-Malate. (S)-Malate + CoA <=> Acetyl-CoA + H2O + Glyoxylate (R00472, EC 2.3.3.9). Catalysed by malate synthase: aceB (JN531_014370).
  Pyruvate => Oxaloacetate. ATP + Pyruvate + HCO3- <=> ADP + Orthophosphate + Oxaloacetate (R00344, EC 6.4.1.1). Catalysed by pyruvate carboxylase: JN531_006690.
  Acetyl-CoA => Malonyl-CoA. ATP + Acetyl-CoA + HCO3- <=> ADP + Orthophosphate + Malonyl-CoA (R00742, EC 6.4.1.2). Catalysed by acetyl-CoA carboxylase, biotin carboxylase subunit: accC (JN531_010950); acetyl-CoA carboxylase carboxyl transferase subunit alpha: JN531_013605; acetyl-CoA carboxylase carboxyl transferase subunit beta: accD (JN531_014860); acetyl-CoA carboxylase biotin carboxyl carrier protein: accB (JN531_010955); acetyl-CoA/propionyl-CoA/long-chain acyl-CoA carboxylase, biotin carboxylase, biotin carboxyl carrier protein: JN531_004200.
  Acetyl-CoA => alpha-Isopropylmalate. alpha-Isopropylmalate + CoA <=> Acetyl-CoA + 3-Methyl-2-oxobutanoic acid + H2O (R01213, EC 2.3.3.13). Catalysed by 2-isopropylmalate synthase: leuA (JN531_013435).
  Oxaloacetate <=> Phosphoenolpyruvate. ATP + Oxaloacetate <=> ADP + Phosphoenolpyruvate + CO2 (R00341, EC 4.1.1.49). Catalysed by phosphoenolpyruvate carboxykinase (ATP): JN531_000875.
  Phosphoenolpyruvate => Pyruvate. Nucleoside triphosphate + Pyruvate <=> NDP + Phosphoenolpyruvate (R02320, EC 2.7.1.40). Catalysed by pyruvate kinase: pyk.
  (S)-Malate <=> Fumarate. (S)-Malate <=> Fumarate + H2O (R01082, EC 4.2.1.2). Catalysed by fumarate hydratase, class I: JN531_014355; fumarate hydratase, class II: JN531_014350.
  Ethanol <=> Acetaldehyde. Ethanol + NADP+ <=> Acetaldehyde + NADPH + H+ (R00746, EC 1.1.1.2). Catalysed by alcohol/geraniol dehydrogenase (NADP+): JN531_007980.
  Acetaldehyde <=> Acetyl-CoA. Acetaldehyde + CoA + NAD+ <=> Acetyl-CoA + NADH + H+ (R00228, EC 1.2.1.10). Catalysed by acetaldehyde/propanal dehydrogenase: JN531_005835.
  Acetaldehyde <=> Acetate. Acetaldehyde + NAD+ + H2O <=> Acetate + NADH + H+ (R00710, EC 1.2.1.3). Catalysed by aldehyde dehydrogenase (NAD+): JN531_004910, JN531_006230, JN531_007645, JN531_008650.
  Ethanol <=> Acetaldehyde. Ethanol + NAD+ <=> Acetaldehyde + NADH + H+ (R00754, EC 1.1.1.1). Catalysed by S-(hydroxymethyl)glutathione dehydrogenase / alcohol dehydrogenase: JN531_016115.
  (R)-S-Lactoylglutathione => (R)-Lactate. (R)-S-Lactoylglutathione + H2O <=> Glutathione + (R)-Lactate (R01736, EC 3.1.2.6). Catalysed by hydroxyacylglutathione hydrolase: gloB (JN531_013310).
  (R)-S-Lactoylglutathione <=> Methylglyoxal. (R)-S-Lactoylglutathione <=> Glutathione + Methylglyoxal (R02530, EC 4.4.1.5). Catalysed by lactoylglutathione lyase: gloA (JN531_009680).

[Modules complete in this genome]
  Pyruvate oxidation, pyruvate => acetyl-CoA (M00307)
